Galactose metabolism in Trichoderma longibrachiatum ATCC 18648

Class: Carbohydrate metabolism. Proteins placed by automatic annotation (unreviewed entries).

Member: UDP-glucose--hexose-1-phosphate uridylyltransferase (EC 2.7.7.12). Genes: M440DRAFT_1332708 (A0A2T4C5S8)
  alpha-D-galactose 1-phosphate + UDP-alpha-D-glucose = alpha-D-glucose 1-phosphate + UDP-alpha-D-galactose [RHEA:13989]
Member: UDP-glucose 4-epimerase (EC 5.1.3.2). Genes: M440DRAFT_354755 (A0A2T4C5G1)
  UDP-alpha-D-glucose = UDP-alpha-D-galactose [RHEA:22168]
